Fatty acid biosynthesis in Agromyces albus

Class: Lipid metabolism. Proteins placed by automatic annotation (unreviewed entries).

Member: beta-ketoacyl-[acyl-carrier-protein] synthase I (EC 2.3.1.41); beta-ketoacyl-[acyl-carrier-protein] synthase II (EC 2.3.1.179). Genes: ESP51_17025 (A0A4Q2KQF9)
  a fatty acyl-[ACP] + malonyl-[ACP] + H(+) = a 3-oxoacyl-[ACP] + holo-[ACP] + CO2 [RHEA:22836]
  (9Z)-hexadecenoyl-[ACP] + malonyl-[ACP] + H(+) = 3-oxo-(11Z)-octadecenoyl-[ACP] + holo-[ACP] + CO2 [RHEA:55040]
Other members. Genes: accB (ESP51_15035, A0A4Q2KTC7), acpP (ESP51_17020, A0A4Q2KV27)
